Kitasatospora albolonga YIM 101047
==================================

Carbohydrate-active enzymes of this genome, by CAZy family (locus or protein name [GenBank protein]).
Taxonomy ID: 68173
Lineage: cellular organisms; Bacteria; Bacillati; Actinomycetota; Actinomycetes; Kitasatosporales; Streptomycetaceae; Kitasatospora
Glycoside Hydrolases (GH) in 87 proteins; GlycosylTransferases (GT) in 65 proteins; Polysaccharide Lyases (PL) in 2 proteins; Carbohydrate Esterases (CE) in 6 proteins; Auxiliary Activitys (AA) in 5 proteins; Carbohydrate-Binding Modules (CBM) in 38 proteins

GH1 (5): B7C62_10745 [ARF72698.1]; B7C62_19785 [ARF74227.1]; B7C62_33475 [ARF76647.1]; B7C62_26890 [ARF75479.1]; B7C62_30010 [ARF77434.1]
GH3 (5): B7C62_10450 [ARF72647.1]; B7C62_08840 [ARF72369.1]; B7C62_25220 [ARF75175.1]; B7C62_20345 [ARF74322.1]; B7C62_12325 [ARF77124.1]
GH4 (2): B7C62_10035 [ARF72573.1]; B7C62_32215 [ARF76431.1]
GH5 (2): B7C62_25385 [ARF75208.1]; B7C62_30465 [ARF76115.1]
GH6 (4): B7C62_10940 [ARF72732.1]; B7C62_24230 [ARF74994.1]; B7C62_03800 [ARF76975.1]; B7C62_25985 [ARF75316.1]
GH13 (5): B7C62_00340 [ARF70864.1]; B7C62_07875 [ARF72200.1]; B7C62_26120 [ARF75339.1]; B7C62_30050 [ARF76040.1]; B7C62_26115 [ARF75338.1]
GH13+CBM20 (1): B7C62_07865 [ARF72199.1]
GH13+CBM41+CBM41+CBM48+GH13 (1): B7C62_07860 [ARF72198.1]
GH15 (2): B7C62_05650 [ARF71797.1]; B7C62_05990 [ARF71857.1]
GH16 (2): B7C62_10575 [ARF72669.1]; B7C62_01970 [ARF71157.1]
GH18 (3): B7C62_03575 [ARF71439.1]; B7C62_00885 [ARF70968.1]; B7C62_24165 [ARF74984.1]
GH18+CBM5 (1): B7C62_03780 [ARF71473.1]
GH20 (3): B7C62_11485 [ARF72826.1]; B7C62_10690 [ARF72688.1]; B7C62_22900 [ARF74763.1]
GH23 (2): B7C62_16930 [ARF73761.1]; B7C62_18715 [ARF77249.1]
GH29 (1): B7C62_30015 (fragment) [ARF76033.1]
GH30+CBM13 (1): B7C62_00265 [ARF70850.1]
GH31 (1): B7C62_03410 [ARF71408.1]
GH35 (1): B7C62_06785 [ARF72004.1]
GH64 (2): B7C62_27045 [ARF75503.1]; B7C62_32595 [ARF76500.1]
GH65+CBM32 (1): B7C62_24145 [ARF74980.1]
GH75 (1): B7C62_30875 [ARF76189.1]
GH77 (1): B7C62_09990 [ARF77079.1]
GH81 (1): B7C62_19805 [ARF74231.1]
GH84+CBM32 (1): B7C62_10000 [ARF72566.1]
GH92 (2): B7C62_10645 [ARF72679.1]; B7C62_29645 [ARF75966.1]
GH101+CBM51 (1): B7C62_27050 [ARF75504.1]
GH109 (1): B7C62_02670 [ARF71278.1]
GH114 (1): B7C62_00315 [ARF70859.1]
GH154 (1): B7C62_33025 [ARF77488.1]
GH158+CBM32 (1): B7C62_33465 [ARF76645.1]
GH171 (1): B7C62_05150 [ARF71711.1]
GH178 (1): B7C62_08370 [ARF72287.1]
GH184 (2): B7C62_24495 [ARF75044.1]; B7C62_27040 [ARF75502.1]
GHnc (7): B7C62_06660 [ARF71981.1]; B7C62_00485 [ARF70892.1]; B7C62_05855 [ARF71832.1]; B7C62_23855 [ARF74927.1]; B7C62_32370 [ARF76461.1]; B7C62_34085 [ARF76760.1]; B7C62_29445 [ARF75932.1]
GHnc+CBM50 (3): B7C62_33510 [ARF76653.1]; B7C62_12375 [ARF72972.1]; B7C62_12380 [ARF72973.1]
GT1 (3): B7C62_30115 [ARF76051.1]; B7C62_31110 [ARF76233.1]; B7C62_31150 [ARF76240.1]
GT2 (20): B7C62_11765 [ARF72871.1]; B7C62_10930 [ARF72730.1]; B7C62_09590 [ARF72492.1]; B7C62_10570 [ARF72668.1]; B7C62_01670 [ARF71106.1]; B7C62_11070 [ARF72755.1]; B7C62_12055 [ARF72916.1]; B7C62_09645 [ARF72503.1]; B7C62_11750 [ARF72868.1]; B7C62_03545 [ARF71433.1]; B7C62_11785 [ARF72874.1]; B7C62_25150 [ARF77367.1]; B7C62_25970 [ARF75314.1]; B7C62_33885 [ARF76722.1]; B7C62_29275 [ARF75902.1]; B7C62_18275 [ARF73985.1]; B7C62_22990 [ARF77336.1]; B7C62_17870 [ARF77229.1]; B7C62_24210 [ARF74992.1]; B7C62_25175 [ARF75166.1]
GT4 (18): B7C62_07450 [ARF72124.1]; B7C62_09635 [ARF72501.1]; B7C62_04170 [ARF71546.1]; B7C62_08380 [ARF72289.1]; B7C62_11755 [ARF72869.1]; B7C62_02095 [ARF71180.1]; B7C62_05715 [ARF71809.1]; B7C62_05530 [ARF71775.1]; B7C62_34145 [ARF77508.1]; B7C62_20245 [ARF74308.1]; B7C62_29730 [ARF75982.1]; B7C62_25185 [ARF75168.1]; B7C62_19305 [ARF74148.1]; B7C62_29250 [ARF75897.1]; B7C62_29270 [ARF75901.1]; B7C62_34120 [ARF77507.1]; B7C62_24685 [ARF75081.1]; B7C62_08940 [ARF77060.1]
GT8 (1): B7C62_22980 [ARF74777.1]
GT20 (1): B7C62_19635 [ARF74203.1]
GT28 (2): B7C62_07200 [ARF72077.1]; B7C62_22935 [ARF77335.1]
GT35 (1): B7C62_26125 [ARF77380.1]
GT39 (1): B7C62_12810 [ARF73048.1]
GT51 (4): B7C62_11200 [ARF72776.1]; B7C62_15070 [ARF73437.1]; B7C62_23905 [ARF74937.1]; B7C62_17370 [ARF73837.1]
GT81 (2): B7C62_12845 [ARF73054.1]; B7C62_19640 [ARF77273.1]
GT87+GT87 (1): B7C62_08515 [ARF77050.1]
GT119 (4): B7C62_07205 [ARF72078.1]; B7C62_09685 [ARF72511.1]; B7C62_16775 [ARF73733.1]; B7C62_25630 [ARF75250.1]
GT121 (1): B7C62_34135 [ARF76768.1]
GTnc (5): B7C62_11990 [ARF72907.1]; B7C62_08220 [ARF72260.1]; B7C62_11760 [ARF72870.1]; B7C62_32675 [ARF76514.1]; B7C62_14830 [ARF73400.1]
PL8 (1): B7C62_00095 [ARF70821.1]
PL31 (1): B7C62_06635 [ARF71976.1]
CE4 (2): B7C62_33655 [ARF76679.1]; B7C62_25485 [ARF75226.1]
CE4+GT2 (1): B7C62_11570 [ARF72843.1]
CE9 (1): B7C62_19605 [ARF74197.1]
CE14 (2): B7C62_23505 [ARF74866.1]; B7C62_24395 [ARF75025.1]
AA10 (5): B7C62_05380 [ARF71748.1]; B7C62_00430 [ARF70882.1]; B7C62_10910 [ARF72728.1]; B7C62_10730 [ARF72695.1]; B7C62_29480 [ARF75938.1]
CBM2+GH18 (2): B7C62_00585 [ARF70910.1]; B7C62_25820 [ARF75286.1]
CBM3+GHnc (1): B7C62_30560 [ARF76133.1]
CBM5+GH19 (1): B7C62_15370 [ARF73487.1]
CBM6 (1): B7C62_31930 [ARF76381.1]
CBM11+GH3 (1): B7C62_26895 [ARF75480.1]
CBM12 (2): B7C62_14695 [ARF73377.1]; B7C62_14700 [ARF73378.1]
CBM13 (2): B7C62_23925 [ARF74941.1]; B7C62_31865 [ARF76370.1]
CBM14 (1): B7C62_25115 [ARF75155.1]
CBM16+GH18 (2): B7C62_27590 [ARF75601.1]; B7C62_23715 [ARF74904.1]
CBM25+CBM25+GH13 (1): B7C62_01450 [ARF71068.1]
CBM32+CBM32+CBM32+GH87 (1): B7C62_01370 [ARF71054.1]
CBM32+CBM32+GH16 (1): B7C62_00965 [ARF70980.1]
CBM32+GH55 (1): B7C62_00970 [ARF70981.1]
CBM32+GH87 (1): B7C62_34350 [ARF76804.1]
CBM35 (1): B7C62_19595 [ARF74195.1]
CBM48+GH13 (4): B7C62_30005 [ARF77433.1]; B7C62_30055 [ARF76041.1]; B7C62_26200 [ARF75352.1]; B7C62_26105 [ARF75336.1]
CBM50 (2): B7C62_32740 [ARF76526.1]; B7C62_26280 [ARF75366.1]
CBM50+GHnc (1): B7C62_34330 [ARF76800.1]